# RNA biosynthesis > RNA polymerase II-dependent transcription > transcription elongation > PAF1C transcription initiation and elongation complex > component CDC73/PHP

Organism: Aquilegia oxysepala
Source: MapMan bin assignment (PLAZA 5.0)

Genes assigned to this bin (1):
- Aqoxy2G03421

Identifier: 15.3.5.1.5
Parent bin: RNA biosynthesis > RNA polymerase II-dependent transcription > transcription elongation > PAF1C transcription initiation and elongation complex
